Organism: Malus domestica
Source: PlantRegMap
Method: promoter scan with the factor's binding motif, no further support

Genes with the motif in their promoter (1512):
MDP0000006982, MDP0000029865, MDP0000037251, MDP0000038100, MDP0000039357, MDP0000039359, MDP0000039653, MDP0000054764, MDP0000055078, MDP0000056491, MDP0000077460, MDP0000087056, MDP0000088953, MDP0000091544, MDP0000093883, MDP0000095192, MDP0000119014, MDP0000119275, MDP0000119495, MDP0000119559, MDP0000119750, MDP0000120180, MDP0000120221, MDP0000120231, MDP0000120425,
MDP0000120460, MDP0000120526, MDP0000120683, MDP0000121023, MDP0000121615, MDP0000121822, MDP0000121876, MDP0000122210, MDP0000122376, MDP0000122571, MDP0000122578, MDP0000123030, MDP0000123242, MDP0000123291, MDP0000123443, MDP0000123565, MDP0000123687, MDP0000123832, MDP0000123923, MDP0000124144, MDP0000124211, MDP0000124220, MDP0000124500, MDP0000124555, MDP0000124829,
MDP0000124873, MDP0000124990, MDP0000125205, MDP0000125300, MDP0000125462, MDP0000125856, MDP0000125906, MDP0000125950, MDP0000126103, MDP0000126567, MDP0000126569, MDP0000126575, MDP0000126770, MDP0000126820, MDP0000127024, MDP0000127150, MDP0000127331, MDP0000127499, MDP0000127521, MDP0000127929, MDP0000128214, MDP0000128265, MDP0000128359, MDP0000128697, MDP0000129004,
MDP0000129308, MDP0000129361, MDP0000129547, MDP0000129617, MDP0000130060, MDP0000130219, MDP0000130255, MDP0000130373, MDP0000130920, MDP0000131213, MDP0000131550, MDP0000132548, MDP0000132641, MDP0000132671, MDP0000132878, MDP0000132890, MDP0000132926, MDP0000132990, MDP0000133276, MDP0000133870, MDP0000133929, MDP0000134202, MDP0000134273, MDP0000134397, MDP0000134427,
MDP0000134429, MDP0000134505, MDP0000134667, MDP0000134742, MDP0000134746, MDP0000134828, MDP0000135159, MDP0000135234, MDP0000135472, MDP0000135877, MDP0000136086, MDP0000136148, MDP0000136323, MDP0000136624, MDP0000136654, MDP0000136853, MDP0000137293, MDP0000137627, MDP0000137744, MDP0000137911, MDP0000137993, MDP0000138182, MDP0000138284, MDP0000138435, MDP0000138487,
MDP0000138594, MDP0000139075, MDP0000139126, MDP0000139739, MDP0000139755, MDP0000139961, MDP0000139989, MDP0000140002, MDP0000140430, MDP0000140550, MDP0000140618, MDP0000141494, MDP0000142022, MDP0000142174, MDP0000142278, MDP0000142404, MDP0000142728, MDP0000142734, MDP0000143406, MDP0000143517, MDP0000143622, MDP0000144236, MDP0000144271, MDP0000144313, MDP0000144433,
MDP0000144547, MDP0000144712, MDP0000144810, MDP0000144957, MDP0000144997, MDP0000145005, MDP0000145217, MDP0000145358, MDP0000145423, MDP0000145507, MDP0000145764, MDP0000146411, MDP0000146594, MDP0000147286, MDP0000147301, MDP0000147448, MDP0000147700, MDP0000148024, MDP0000148113, MDP0000148150, MDP0000148271, MDP0000148493, MDP0000148547, MDP0000148686, MDP0000149001,
MDP0000149078, MDP0000149352, MDP0000149527, MDP0000149730, MDP0000150270, MDP0000150310, MDP0000150368, MDP0000150549, MDP0000151005, MDP0000151190, MDP0000151289, MDP0000151688, MDP0000151952, MDP0000152049, MDP0000152120, MDP0000152230, MDP0000152734, MDP0000153068, MDP0000153155, MDP0000153483, MDP0000153860, MDP0000154138, MDP0000154435, MDP0000154823, MDP0000154944,
MDP0000154945, MDP0000154956, MDP0000155031, MDP0000155181, MDP0000155349, MDP0000155389, MDP0000155390, MDP0000155416, MDP0000155685, MDP0000155705, MDP0000155746, MDP0000155797, MDP0000156134, MDP0000156145, MDP0000156211, MDP0000156569, MDP0000156869, MDP0000157297, MDP0000157401, MDP0000157771, MDP0000157957, MDP0000158028, MDP0000158089, MDP0000158387, MDP0000158560,
MDP0000158694, MDP0000158790, MDP0000158821, MDP0000158895, MDP0000158963, MDP0000158980, MDP0000159089, MDP0000159766, MDP0000159814, MDP0000159982, MDP0000160345, MDP0000161027, MDP0000161123, MDP0000161220, MDP0000162194, MDP0000162456, MDP0000162563, MDP0000162834, MDP0000162939, MDP0000162963, MDP0000163236, MDP0000163242, MDP0000163752, MDP0000164250, MDP0000164429,
MDP0000164507, MDP0000164574, MDP0000164872, MDP0000164891, MDP0000164995, MDP0000165186, MDP0000165290, MDP0000165602, MDP0000165830, MDP0000166057, MDP0000166124, MDP0000166915, MDP0000166936, MDP0000166991, MDP0000167195, MDP0000167486, MDP0000167621, MDP0000167866, MDP0000168308, MDP0000168968, MDP0000168989, MDP0000169603, MDP0000169843, MDP0000170512, MDP0000170855,
MDP0000171087, MDP0000171223, MDP0000171231, MDP0000171580, MDP0000172356, MDP0000172478, MDP0000172879, MDP0000173092, MDP0000173124, MDP0000173347, MDP0000173439, MDP0000173666, MDP0000173816, MDP0000173931, MDP0000174059, MDP0000174161, MDP0000174643, MDP0000174692, MDP0000174801, MDP0000174859, MDP0000174967, MDP0000175071, MDP0000175107, MDP0000175388, MDP0000175577,
MDP0000175602, MDP0000175834, MDP0000175918, MDP0000175965, MDP0000175988, MDP0000175995, MDP0000176374, MDP0000176484, MDP0000176743, MDP0000176769, MDP0000176798, MDP0000176889, MDP0000176966, MDP0000177055, MDP0000177299, MDP0000177692, MDP0000178042, MDP0000178406, MDP0000178426, MDP0000178440, MDP0000178667, MDP0000178670, MDP0000178692, MDP0000179084, MDP0000179460,
MDP0000179859, MDP0000180011, MDP0000180090, MDP0000180376, MDP0000181429, MDP0000181490, MDP0000181570, MDP0000181717, MDP0000181718, MDP0000181940, MDP0000182082, MDP0000182108, MDP0000182439, MDP0000182450, MDP0000182482, MDP0000183299, MDP0000183530, MDP0000183558, MDP0000183853, MDP0000184420, MDP0000184518, MDP0000185169, MDP0000185364, MDP0000185485, MDP0000185641,
MDP0000185838, MDP0000185846, MDP0000186290, MDP0000186447, MDP0000186484, MDP0000186485, MDP0000186558, MDP0000186590, MDP0000186706, MDP0000186860, MDP0000187045, MDP0000187088, MDP0000187139, MDP0000187218, MDP0000187318, MDP0000188012, MDP0000188162, MDP0000188477, MDP0000188480, MDP0000188612, MDP0000188627, MDP0000188628, MDP0000188700, MDP0000188796, MDP0000189664,
MDP0000189736, MDP0000190498, MDP0000190531, MDP0000190808, MDP0000190839, MDP0000191009, MDP0000191304, MDP0000191460, MDP0000191488, MDP0000191727, MDP0000191794, MDP0000191844, MDP0000192034, MDP0000192110, MDP0000192859, MDP0000193159, MDP0000193311, MDP0000193570, MDP0000193574, MDP0000193678, MDP0000193753, MDP0000194001, MDP0000194077, MDP0000194265, MDP0000194902,
MDP0000195032, MDP0000195265, MDP0000195382, MDP0000195428, MDP0000195461, MDP0000195576, MDP0000195679, MDP0000195966, MDP0000196003, MDP0000196216, MDP0000196513, MDP0000196554, MDP0000196818, MDP0000196881, MDP0000196953, MDP0000196992, MDP0000197472, MDP0000197694, MDP0000197717, MDP0000197743, MDP0000197773, MDP0000199084, MDP0000199371, MDP0000199603, MDP0000200243,
MDP0000200266, MDP0000200287, MDP0000200306, MDP0000200442, MDP0000200614, MDP0000201271, MDP0000201628, MDP0000201988, MDP0000202766, MDP0000203294, MDP0000203904, MDP0000203907, MDP0000204289, MDP0000204699, MDP0000204955, MDP0000205540, MDP0000205688, MDP0000205725, MDP0000205867, MDP0000205921, MDP0000206102, MDP0000206144, MDP0000206669, MDP0000206670, MDP0000206711,
MDP0000206737, MDP0000206769, MDP0000206954, MDP0000207160, MDP0000207192, MDP0000207253, MDP0000207301, MDP0000207750, MDP0000207754, MDP0000208135, MDP0000208185, MDP0000208936, MDP0000209143, MDP0000209190, MDP0000209261, MDP0000209304, MDP0000209598, MDP0000209844, MDP0000210317, MDP0000210816, MDP0000212002, MDP0000212191, MDP0000212313, MDP0000212365, MDP0000212366,
MDP0000212716, MDP0000213421, MDP0000213445, MDP0000214382, MDP0000214515, MDP0000215104, MDP0000215219, MDP0000216167, MDP0000216225, MDP0000216605, MDP0000216667, MDP0000216918, MDP0000217046, MDP0000217438, MDP0000217490, MDP0000217526, MDP0000217633, MDP0000217829, MDP0000217885, MDP0000217912, MDP0000218141, MDP0000218227, MDP0000218313, MDP0000218589, MDP0000218746,
MDP0000218868, MDP0000219273, MDP0000219877, MDP0000220093, MDP0000220160, MDP0000220273, MDP0000220526, MDP0000220668, MDP0000221053, MDP0000221150, MDP0000221463, MDP0000221973, MDP0000222006, MDP0000222159, MDP0000222170, MDP0000222291, MDP0000222463, MDP0000223107, MDP0000223371, MDP0000224219, MDP0000224343, MDP0000224529, MDP0000225067, MDP0000225179, MDP0000225318,
MDP0000225397, MDP0000225491, MDP0000225698, MDP0000226045, MDP0000226074, MDP0000226125, MDP0000226848, MDP0000226971, MDP0000227346, MDP0000227450, MDP0000228102, MDP0000228733, MDP0000228849, MDP0000229348, MDP0000229755, MDP0000230093, MDP0000230346, MDP0000230533, MDP0000231207, MDP0000231427, MDP0000231632, MDP0000231634, MDP0000231656, MDP0000231697, MDP0000231779,
MDP0000231843, MDP0000232344, MDP0000232445, MDP0000232758, MDP0000232800, MDP0000232945, MDP0000232948, MDP0000233010, MDP0000233037, MDP0000233241, MDP0000233288, MDP0000233885, MDP0000233921, MDP0000234123, MDP0000234147, MDP0000234595, MDP0000234621, MDP0000235035, MDP0000235270, MDP0000235280, MDP0000235376, MDP0000236352, MDP0000236597, MDP0000236701, MDP0000236866,
MDP0000236878, MDP0000237097, MDP0000237112, MDP0000237120, MDP0000237183, MDP0000237209, MDP0000237360, MDP0000237793, MDP0000238147, MDP0000238240, MDP0000238515, MDP0000238744, MDP0000238757, MDP0000239073, MDP0000239147, MDP0000239503, MDP0000239575, MDP0000239727, MDP0000240039, MDP0000240246, MDP0000240362, MDP0000240631, MDP0000240744, MDP0000240828, MDP0000241183,
MDP0000241347, MDP0000241749, MDP0000241771, MDP0000241829, MDP0000241847, MDP0000242219, MDP0000242612, MDP0000242755, MDP0000243086, MDP0000243194, MDP0000243498, MDP0000244163, MDP0000244469, MDP0000244495, MDP0000244530, MDP0000244595, MDP0000244793, MDP0000245047, MDP0000245123, MDP0000245390, MDP0000245414, MDP0000245780, MDP0000245959, MDP0000246502, MDP0000246753,
MDP0000246923, MDP0000246992, MDP0000247193, MDP0000247502, MDP0000247737, MDP0000247780, MDP0000248082, MDP0000248321, MDP0000248409, MDP0000248430, MDP0000248640, MDP0000248673, MDP0000248767, MDP0000248778, MDP0000248942, MDP0000248968, MDP0000249225, MDP0000249348, MDP0000249523, MDP0000250719, MDP0000250828, MDP0000250833, MDP0000250870, MDP0000250960, MDP0000251551,
MDP0000251568, MDP0000251575, MDP0000251607, MDP0000251858, MDP0000252025, MDP0000252036, MDP0000252421, MDP0000252589, MDP0000252776, MDP0000252970, MDP0000253115, MDP0000253936, MDP0000254179, MDP0000254476, MDP0000254529, MDP0000254571, MDP0000254588, MDP0000254668, MDP0000254848, MDP0000254936, MDP0000255229, MDP0000255407, MDP0000255481, MDP0000255796, MDP0000255821,
MDP0000256277, MDP0000256433, MDP0000256478, MDP0000256650, MDP0000256886, MDP0000256949, MDP0000257326, MDP0000257355, MDP0000257382, MDP0000257485, MDP0000257638, MDP0000257840, MDP0000258904, MDP0000259036, MDP0000259232, MDP0000259294, MDP0000259316, MDP0000259626, MDP0000259770, MDP0000260531, MDP0000260819, MDP0000260865, MDP0000261220, MDP0000261290, MDP0000261323,
MDP0000261492, MDP0000261627, MDP0000263006, MDP0000263099, MDP0000263230, MDP0000263404, MDP0000263530, MDP0000263761, MDP0000264244, MDP0000264258, MDP0000264403, MDP0000264528, MDP0000264835, MDP0000264884, MDP0000265007, MDP0000265468, MDP0000265632, MDP0000265760, MDP0000265793, MDP0000265930, MDP0000265989, MDP0000266000, MDP0000266144, MDP0000266314, MDP0000266531,
MDP0000266556, MDP0000266699, MDP0000266773, MDP0000266817, MDP0000266964, MDP0000267184, MDP0000267350, MDP0000267462, MDP0000268087, MDP0000268608, MDP0000269215, MDP0000269352, MDP0000269370, MDP0000270428, MDP0000271045, MDP0000271086, MDP0000271553, MDP0000271818, MDP0000271924, MDP0000272005, MDP0000272235, MDP0000272677, MDP0000272757, MDP0000272942, MDP0000273171,
MDP0000273409, MDP0000273425, MDP0000273495, MDP0000273688, MDP0000273727, MDP0000273828, MDP0000274260, MDP0000274409, MDP0000274477, MDP0000274609, MDP0000274847, MDP0000274989, MDP0000275150, MDP0000275460, MDP0000275760, MDP0000275798, MDP0000276141, MDP0000276257, MDP0000276332, MDP0000276590, MDP0000276918, MDP0000277280, MDP0000277370, MDP0000277584, MDP0000277733,
MDP0000277802, MDP0000278293, MDP0000278375, MDP0000278749, MDP0000279462, MDP0000279463, MDP0000279956, MDP0000279988, MDP0000280067, MDP0000280149, MDP0000280163, MDP0000280298, MDP0000280471, MDP0000280481, MDP0000280609, MDP0000280749, MDP0000280862, MDP0000281042, MDP0000281804, MDP0000281846, MDP0000282546, MDP0000282600, MDP0000282668, MDP0000282912, MDP0000283002,
MDP0000283321, MDP0000283350, MDP0000284035, MDP0000284678, MDP0000285103, MDP0000285352, MDP0000285414, MDP0000285644, MDP0000285709, MDP0000285813, MDP0000286029, MDP0000286571, MDP0000286700, MDP0000286764, MDP0000286844, MDP0000287176, MDP0000287424, MDP0000287472, MDP0000287520, MDP0000287703, MDP0000287865, MDP0000288291, MDP0000288419, MDP0000288619, MDP0000288921,
MDP0000288939, MDP0000289031, MDP0000289241, MDP0000289284, MDP0000289294, MDP0000289626, MDP0000289750, MDP0000290090, MDP0000290173, MDP0000290660, MDP0000290995, MDP0000291063, MDP0000291088, MDP0000291147, MDP0000291489, MDP0000291544, MDP0000291591, MDP0000291734, MDP0000292007, MDP0000292260, MDP0000293002, MDP0000293049, MDP0000293122, MDP0000293578, MDP0000293674,
MDP0000293898, MDP0000294279, MDP0000294531, MDP0000295794, MDP0000295857, MDP0000296047, MDP0000296346, MDP0000296459, MDP0000296569, MDP0000296576, MDP0000296604, MDP0000296708, MDP0000297031, MDP0000297061, MDP0000297191, MDP0000297328, MDP0000297438, MDP0000297641, MDP0000297834, MDP0000297926, MDP0000298131, MDP0000298729, MDP0000299198, MDP0000299236, MDP0000299256,
MDP0000299445, MDP0000299464, MDP0000299983, MDP0000300043, MDP0000300116, MDP0000300315, MDP0000300460, MDP0000300629, MDP0000300773, MDP0000300795, MDP0000300808, MDP0000300911, MDP0000301081, MDP0000301159, MDP0000301727, MDP0000301846, MDP0000301853, MDP0000302216, MDP0000302445, MDP0000302597, MDP0000302855, MDP0000302995, MDP0000303317, MDP0000303333, MDP0000303453,
MDP0000303579, MDP0000303619, MDP0000303666, MDP0000303960, MDP0000303971, MDP0000304127, MDP0000304346, MDP0000304347, MDP0000304404, MDP0000304573, MDP0000305086, MDP0000305216, MDP0000305338, MDP0000305711, MDP0000305874, MDP0000306173, MDP0000306514, MDP0000306956, MDP0000307655, MDP0000307670, MDP0000307685, MDP0000307776, MDP0000307798, MDP0000307973, MDP0000308027,
MDP0000308057, MDP0000308403, MDP0000309169, MDP0000309268, MDP0000309760, MDP0000310247, MDP0000310391, MDP0000310976, MDP0000311052, MDP0000311072, MDP0000311184, MDP0000311190, MDP0000311359, MDP0000311561, MDP0000311762, MDP0000311885, MDP0000312329, MDP0000312371, MDP0000312716, MDP0000312979, MDP0000313067, MDP0000313068, MDP0000313133, MDP0000313600, MDP0000313643,
MDP0000313884, MDP0000313894, MDP0000314018, MDP0000314156, MDP0000314358, MDP0000314443, MDP0000314519, MDP0000314547, MDP0000314578, MDP0000315378, MDP0000315935, MDP0000316328, MDP0000316685, MDP0000317056, MDP0000317078, MDP0000317140, MDP0000317408, MDP0000317441, MDP0000317470, MDP0000317502, MDP0000317885, MDP0000317906, MDP0000318347, MDP0000318353, MDP0000318548,
MDP0000318900, MDP0000319107, MDP0000319520, MDP0000319574, MDP0000319669, MDP0000319733, MDP0000319772, MDP0000319874, MDP0000319929, MDP0000319947, MDP0000320119, MDP0000320123, MDP0000320443, MDP0000320612, MDP0000320781, MDP0000321049, MDP0000321050, MDP0000321147, MDP0000321192, MDP0000321365, MDP0000321537, MDP0000321783, MDP0000322073, MDP0000322079, MDP0000322095,
MDP0000322264, MDP0000322318, MDP0000322567, MDP0000322620, MDP0000322755, MDP0000323088, MDP0000323611, MDP0000324057, MDP0000325800, MDP0000328060, MDP0000328061, MDP0000328534, MDP0000328793, MDP0000329095, MDP0000329131, MDP0000330474, MDP0000330776, MDP0000332650, MDP0000332825, MDP0000333313, MDP0000333885, MDP0000334585, MDP0000334586, MDP0000335149, MDP0000336128,
MDP0000338511, MDP0000339022, MDP0000339788, MDP0000340112, MDP0000340653, MDP0000341099, MDP0000342041, MDP0000342671, MDP0000343864, MDP0000346227, MDP0000346394, MDP0000347147, MDP0000347812, MDP0000349256, MDP0000350011, MDP0000352639, MDP0000352702, MDP0000353003, MDP0000353547, MDP0000353838, MDP0000353964, MDP0000354172, MDP0000354785, MDP0000355385, MDP0000355395,
MDP0000355410, MDP0000355530, MDP0000356560, MDP0000356798, MDP0000357832, MDP0000357848, MDP0000358881, MDP0000359032, MDP0000359079, MDP0000359410, MDP0000359607, MDP0000359713, MDP0000359974, MDP0000361644, MDP0000361657, MDP0000363904, MDP0000364491, MDP0000365812, MDP0000366256, MDP0000368007, MDP0000368178, MDP0000368719, MDP0000369148, MDP0000369295, MDP0000370090,
MDP0000370612, MDP0000372160, MDP0000373291, MDP0000375181, MDP0000379015, MDP0000381510, MDP0000383276, MDP0000386705, MDP0000386738, MDP0000387366, MDP0000387632, MDP0000388075, MDP0000388289, MDP0000388769, MDP0000389544, MDP0000391115, MDP0000391578, MDP0000394158, MDP0000395055, MDP0000395148, MDP0000396622, MDP0000398788, MDP0000399016, MDP0000400744, MDP0000405592,
MDP0000405927, MDP0000406547, MDP0000410777, MDP0000412552, MDP0000414018, MDP0000417755, MDP0000417799, MDP0000417929, MDP0000418298, MDP0000418959, MDP0000418974, MDP0000420812, MDP0000421759, MDP0000427251, MDP0000429215, MDP0000431572, MDP0000433093, MDP0000436308, MDP0000436834, MDP0000436988, MDP0000439076, MDP0000440829, MDP0000441764, MDP0000441891, MDP0000442509,
MDP0000442914, MDP0000444791, MDP0000446835, MDP0000450601, MDP0000455019, MDP0000456083, MDP0000457389, MDP0000460502, MDP0000461154, MDP0000462713, MDP0000462818, MDP0000464562, MDP0000469626, MDP0000469627, MDP0000470358, MDP0000471520, MDP0000471541, MDP0000472974, MDP0000474724, MDP0000475839, MDP0000478659, MDP0000479140, MDP0000481550, MDP0000482184, MDP0000482861,
MDP0000484847, MDP0000484891, MDP0000487229, MDP0000491137, MDP0000494502, MDP0000494947, MDP0000496027, MDP0000496515, MDP0000499733, MDP0000501162, MDP0000502284, MDP0000509190, MDP0000509410, MDP0000510373, MDP0000511061, MDP0000512808, MDP0000515493, MDP0000517004, MDP0000517955, MDP0000519234, MDP0000521910, MDP0000522745, MDP0000523534, MDP0000525626, MDP0000525794,
MDP0000526341, MDP0000530609, MDP0000531930, MDP0000533609, MDP0000533624, MDP0000534210, MDP0000534726, MDP0000536913, MDP0000537302, MDP0000537655, MDP0000540357, MDP0000541805, MDP0000542350, MDP0000543224, MDP0000543830, MDP0000543856, MDP0000544996, MDP0000545259, MDP0000547266, MDP0000549006, MDP0000552419, MDP0000555175, MDP0000557597, MDP0000560181, MDP0000563698,
MDP0000563979, MDP0000564013, MDP0000565184, MDP0000567003, MDP0000567267, MDP0000570344, MDP0000572242, MDP0000573537, MDP0000575076, MDP0000575740, MDP0000575835, MDP0000577111, MDP0000580653, MDP0000586842, MDP0000588069, MDP0000588636, MDP0000590023, MDP0000591990, MDP0000592944, MDP0000593382, MDP0000593675, MDP0000595474, MDP0000599335, MDP0000601491, MDP0000606400,
MDP0000606413, MDP0000610054, MDP0000610902, MDP0000611302, MDP0000612130, MDP0000612537, MDP0000616932, MDP0000617356, MDP0000620422, MDP0000620579, MDP0000620990, MDP0000621181, MDP0000624780, MDP0000626072, MDP0000626215, MDP0000627103, MDP0000627305, MDP0000627387, MDP0000627608, MDP0000630472, MDP0000638153, MDP0000638832, MDP0000639264, MDP0000641906, MDP0000642234,
MDP0000643284, MDP0000647231, MDP0000647267, MDP0000648218, MDP0000648621, MDP0000649644, MDP0000649912, MDP0000651685, MDP0000652280, MDP0000654068, MDP0000655202, MDP0000656152, MDP0000656428, MDP0000656640, MDP0000658623, MDP0000659071, MDP0000659511, MDP0000659695, MDP0000659818, MDP0000660304, MDP0000662586, MDP0000664773, MDP0000665604, MDP0000666415, MDP0000666604,
MDP0000668689, MDP0000668782, MDP0000668828, MDP0000670637, MDP0000672088, MDP0000673917, MDP0000675452, MDP0000675875, MDP0000676815, MDP0000679173, MDP0000680569, MDP0000682317, MDP0000683899, MDP0000683905, MDP0000684769, MDP0000684912, MDP0000685186, MDP0000686132, MDP0000687172, MDP0000688572, MDP0000691789, MDP0000691953, MDP0000692967, MDP0000693014, MDP0000695104,
MDP0000699172, MDP0000699270, MDP0000699542, MDP0000700103, MDP0000700389, MDP0000701272, MDP0000703851, MDP0000705416, MDP0000705733, MDP0000706981, MDP0000708692, MDP0000708928, MDP0000709523, MDP0000710281, MDP0000711212, MDP0000716081, MDP0000716457, MDP0000717056, MDP0000718544, MDP0000723094, MDP0000724012, MDP0000725969, MDP0000726516, MDP0000726820, MDP0000727333,
MDP0000731011, MDP0000735408, MDP0000735421, MDP0000736385, MDP0000736490, MDP0000738379, MDP0000740787, MDP0000741412, MDP0000742911, MDP0000743449, MDP0000746485, MDP0000747303, MDP0000747765, MDP0000748570, MDP0000751443, MDP0000751498, MDP0000752143, MDP0000752582, MDP0000753946, MDP0000754445, MDP0000755280, MDP0000759850, MDP0000765677, MDP0000765829, MDP0000766072,
MDP0000766517, MDP0000766771, MDP0000766879, MDP0000767960, MDP0000768606, MDP0000771007, MDP0000772251, MDP0000773481, MDP0000773674, MDP0000774225, MDP0000774366, MDP0000775562, MDP0000776395, MDP0000778113, MDP0000778798, MDP0000779376, MDP0000779896, MDP0000780773, MDP0000781136, MDP0000781188, MDP0000781698, MDP0000782681, MDP0000782890, MDP0000782892, MDP0000785438,
MDP0000786608, MDP0000787168, MDP0000793160, MDP0000793752, MDP0000795345, MDP0000795821, MDP0000798156, MDP0000798662, MDP0000799890, MDP0000799946, MDP0000800299, MDP0000800322, MDP0000802715, MDP0000802825, MDP0000803096, MDP0000804580, MDP0000804620, MDP0000804698, MDP0000804949, MDP0000805271, MDP0000808264, MDP0000808941, MDP0000809965, MDP0000810486, MDP0000812621,
MDP0000813805, MDP0000814649, MDP0000815292, MDP0000818414, MDP0000818542, MDP0000819023, MDP0000819596, MDP0000822752, MDP0000823144, MDP0000826923, MDP0000827937, MDP0000829768, MDP0000829998, MDP0000835230, MDP0000839035, MDP0000839828, MDP0000839887, MDP0000840209, MDP0000840868, MDP0000842413, MDP0000847267, MDP0000848358, MDP0000848515, MDP0000849609, MDP0000850178,
MDP0000852477, MDP0000853845, MDP0000854001, MDP0000854250, MDP0000858265, MDP0000860563, MDP0000862950, MDP0000864002, MDP0000867206, MDP0000867275, MDP0000867280, MDP0000869752, MDP0000870406, MDP0000871011, MDP0000871409, MDP0000872691, MDP0000874189, MDP0000874347, MDP0000874828, MDP0000876321, MDP0000878094, MDP0000878831, MDP0000880247, MDP0000880314, MDP0000881805,
MDP0000881842, MDP0000882895, MDP0000886764, MDP0000887330, MDP0000888425, MDP0000888928, MDP0000889141, MDP0000889987, MDP0000891106, MDP0000893341, MDP0000895344, MDP0000895663, MDP0000897836, MDP0000897968, MDP0000898513, MDP0000900422, MDP0000902338, MDP0000903417, MDP0000904235, MDP0000905147, MDP0000906307, MDP0000908448, MDP0000909229, MDP0000909996, MDP0000911918,
MDP0000912491, MDP0000914084, MDP0000914085, MDP0000915947, MDP0000917194, MDP0000920410, MDP0000920434, MDP0000921402, MDP0000921515, MDP0000922391, MDP0000923329, MDP0000923670, MDP0000925092, MDP0000925194, MDP0000925279, MDP0000926385, MDP0000926393, MDP0000931057, MDP0000932976, MDP0000933163, MDP0000933980, MDP0000934381, MDP0000935646, MDP0000936042, MDP0000936269,
MDP0000937045, MDP0000939383, MDP0000939384, MDP0000941354, MDP0000942265, MDP0000943081, MDP0000943761, MDP0000945007, MDP0000945712, MDP0000948307, MDP0000950390, MDP0000951881

Regulon: MDP0000127521 targets
